L-threonine degradation via propanoate pathway in Acetobacter pomorum

Class: Amino-acid degradation. Proteins placed by automatic annotation (unreviewed entries).

Sub-pathway: propanoate from L-threonine
Step 1 of 4: threonine ammonia-lyase (EC 4.3.1.19); L-serine ammonia-lyase (EC 4.3.1.17). Genes: CSR02_10790 (A0A2G4RA86)
  L-threonine = 2-oxobutanoate + NH4(+) [RHEA:22108]
  L-serine = pyruvate + NH4(+) [RHEA:19169]
